# Purine metabolism - Ignavigranum ruoffiae
KEGG pathway iru00230
Organism: Ignavigranum ruoffiae (Prokaryotes > Bacteria > Bacilli > Ignavigranum)
The steps and any description are KEGG's general ones. This genome's genes are matched to them by orthology.
Only part of this genome's gene assignments is listed here.
Class: Metabolism > Nucleotide metabolism

Guanine ribonucleotide biosynthesis, IMP => GDP,GTP (module M00050, complete in this genome)
(1) IMP => Xanthosine 5'-phosphate. IMP + NAD+ + H2O <=> Xanthosine 5'-phosphate + NADH + H+ (R01130, EC 1.1.1.205). Catalysed by IMP dehydrogenase: guaB (M0R79_03255).
(2) Xanthosine 5'-phosphate => GMP. ATP + Xanthosine 5'-phosphate + Ammonia <=> AMP + Diphosphate + GMP (R01230, EC 6.3.5.2). Catalysed by GMP synthase (glutamine-hydrolysing): guaA (M0R79_01380). Alternatively: ATP + Xanthosine 5'-phosphate + L-Glutamine + H2O <=> AMP + Diphosphate + GMP + L-Glutamate (R01231, EC 6.3.5.2). Catalysed by GMP synthase (glutamine-hydrolysing): guaA.
(3) GMP <=> GDP. ATP + GMP <=> ADP + GDP (R00332, EC 2.7.4.8). Catalysed by guanylate kinase: gmk (M0R79_07095).
(4) GDP <=> GTP. ATP + GDP <=> ADP + GTP (R00330, EC 2.7.4.6). Catalysed by nucleoside-diphosphate kinase: ndk (M0R79_01465).

De novo purine biosynthesis, PRPP + glutamine => IMP (module M00048, partly present)
(1) 5-Phospho-alpha-D-ribose 1-diphosphate + L-Glutamine => 5-Phosphoribosylamine. 5-Phosphoribosylamine + Diphosphate + L-Glutamate <=> L-Glutamine + 5-Phospho-alpha-D-ribose 1-diphosphate + H2O (R01072, EC 2.4.2.14). Catalysed by amidophosphoribosyltransferase: purF (M0R79_08305).
(2) 5-Phosphoribosylamine => 5'-Phosphoribosylglycinamide. ATP + 5-Phosphoribosylamine + Glycine <=> ADP + Orthophosphate + 5'-Phosphoribosylglycinamide (R04144, EC 6.3.4.13). Catalysed by phosphoribosylamine---glycine ligase: purD (M0R79_08285).
(3) 5'-Phosphoribosylglycinamide => 5'-Phosphoribosyl-N-formylglycinamide. 10-Formyltetrahydrofolate + 5'-Phosphoribosylglycinamide <=> Tetrahydrofolate + 5'-Phosphoribosyl-N-formylglycinamide (R04325, EC 2.1.2.2). Catalysed by phosphoribosylglycinamide formyltransferase 1: purN (M0R79_08295).
(4) 5'-Phosphoribosyl-N-formylglycinamide => 2-(Formamido)-N1-(5'-phosphoribosyl)acetamidine. ATP + 5'-Phosphoribosyl-N-formylglycinamide + L-Glutamine + H2O <=> ADP + Orthophosphate + 2-(Formamido)-N1-(5'-phosphoribosyl)acetamidine + L-Glutamate (R04463, EC 6.3.5.3). Catalysed by phosphoribosylformylglycinamidine synthase subunit PurS: purS (M0R79_05900); phosphoribosylformylglycinamidine synthase subunit PurQ / glutaminase: purQ (M0R79_05905).
(5) 2-(Formamido)-N1-(5'-phosphoribosyl)acetamidine => Aminoimidazole ribotide. ATP + 2-(Formamido)-N1-(5'-phosphoribosyl)acetamidine <=> ADP + Orthophosphate + Aminoimidazole ribotide (R04208, EC 6.3.3.1). Catalysed by phosphoribosylformylglycinamidine cyclo-ligase: purM (M0R79_08300).
(6) Aminoimidazole ribotide => 5-Carboxyamino-1-(5-phospho-D-ribosyl)imidazole. ATP + Aminoimidazole ribotide + HCO3- <=> ADP + Orthophosphate + 5-Carboxyamino-1-(5-phospho-D-ribosyl)imidazole (R07404, EC 6.3.4.18). Catalysed by 5-(carboxyamino)imidazole ribonucleotide synthase: purK (M0R79_08275).
(7) 5-Carboxyamino-1-(5-phospho-D-ribosyl)imidazole <=> 1-(5-Phospho-D-ribosyl)-5-amino-4-imidazolecarboxylate (R07405, EC 5.4.99.18). Catalysed by 5-(carboxyamino)imidazole ribonucleotide mutase: purE (M0R79_08280).
(8) 1-(5-Phospho-D-ribosyl)-5-amino-4-imidazolecarboxylate <=> 1-(5'-Phosphoribosyl)-5-amino-4-(N-succinocarboxamide)-imidazole. Reaction R04591.
(9) 1-(5'-Phosphoribosyl)-5-amino-4-(N-succinocarboxamide)-imidazole <=> 1-(5'-Phosphoribosyl)-5-amino-4-imidazolecarboxamide. Reaction R04559.
(10) 1-(5'-Phosphoribosyl)-5-amino-4-imidazolecarboxamide => 1-(5'-Phosphoribosyl)-5-formamido-4-imidazolecarboxamide. 10-Formyltetrahydrofolate + 1-(5'-Phosphoribosyl)-5-amino-4-imidazolecarboxamide <=> Tetrahydrofolate + 1-(5'-Phosphoribosyl)-5-formamido-4-imidazolecarboxamide (R04560, EC 2.1.2.3). Catalysed by phosphoribosylaminoimidazolecarboxamide formyltransferase / IMP cyclohydrolase: purH (M0R79_08290).
(11) 1-(5'-Phosphoribosyl)-5-formamido-4-imidazolecarboxamide <=> IMP. IMP + H2O <=> 1-(5'-Phosphoribosyl)-5-formamido-4-imidazolecarboxamide (R01127, EC 3.5.4.10). Catalysed by phosphoribosylaminoimidazolecarboxamide formyltransferase / IMP cyclohydrolase: purH.

Deoxyribonucleotide biosynthesis, ADP/GDP/CDP/UDP => dATP/dGTP/dCTP/dUTP (module M00053, partly present)
(1) ADP => dADP. dADP + Thioredoxin disulfide + H2O <=> Thioredoxin + ADP (R02017, EC 1.17.4.1). Catalysed by ribonucleoside-diphosphate reductase beta chain: nrdF (M0R79_01580).
(2) dADP <=> dATP. ATP + dADP <=> ADP + dATP (R01137, EC 2.7.4.6). Catalysed by nucleoside-diphosphate kinase: ndk.
(3) New starting compound: GDP => dGDP. dGDP + Thioredoxin disulfide + H2O <=> GDP + Thioredoxin (R02019, EC 1.17.4.1). Catalysed by ribonucleoside-diphosphate reductase beta chain: nrdF.
(4) dGDP <=> dGTP. ATP + dGDP <=> ADP + dGTP (R01857, EC 2.7.4.6). Catalysed by nucleoside-diphosphate kinase: ndk.
(5) New starting compound: CDP => dCDP. dCDP + Thioredoxin disulfide + H2O <=> Thioredoxin + CDP (R02024, EC 1.17.4.1). Catalysed by ribonucleoside-diphosphate reductase beta chain: nrdF.
(6) dCDP => dCTP. ATP + dCDP <=> ADP + dCTP (R02326, EC 2.7.4.6). Catalysed by nucleoside-diphosphate kinase: ndk.
(7) New starting compound: UDP => dUDP. dUDP + Thioredoxin disulfide + H2O <=> Thioredoxin + UDP (R02018, EC 1.17.4.1). Catalysed by ribonucleoside-diphosphate reductase beta chain: nrdF.
(8) dUDP => dUTP. ATP + dUDP <=> ADP + dUTP (R02331, EC 2.7.4.6). Catalysed by nucleoside-diphosphate kinase: ndk.

Adenine ribonucleotide degradation, AMP => Urate (module M00958, partly present)
(1) AMP => IMP. Reaction R00181.
(2) IMP => Inosine. IMP + H2O <=> Inosine + Orthophosphate (R01126, EC 3.1.3.5). Catalysed by 5'/3'-nucleotidase: surE (M0R79_03490), surE (M0R79_06050).
(3) From the substrate of step 1: AMP => Adenosine. AMP + H2O <=> Adenosine + Orthophosphate (R00183, EC 3.1.3.5). Catalysed by 5'/3'-nucleotidase: surE.
(4) Adenosine => Inosine. Adenosine + H2O <=> Inosine + Ammonia (R01560, EC 3.5.4.4). Catalysed by purine-nucleoside/S-methyl-5'-thioadenosine phosphorylase / adenosine deaminase: pgeF (M0R79_03940).
(5) Inosine <=> Hypoxanthine. Inosine + Orthophosphate <=> Hypoxanthine + alpha-D-Ribose 1-phosphate (R01863, EC 2.4.2.1). Catalysed by purine-nucleoside phosphorylase: M0R79_08090; purine-nucleoside phosphorylase: deoD (M0R79_07545); purine-nucleoside/S-methyl-5'-thioadenosine phosphorylase / adenosine deaminase: pgeF.
(6) Hypoxanthine => Xanthine. Reaction R01768 or R01769.
(7) Xanthine => Urate. Reaction R02103 or R02107.

Guanine ribonucleotide degradation, GMP => Urate (module M00959, partly present)
(1) GMP => Guanosine. GMP + H2O <=> Guanosine + Orthophosphate (R01227, EC 3.1.3.5). Catalysed by 5'/3'-nucleotidase: surE.
(2) Guanosine <=> Guanine. Guanosine + Orthophosphate <=> Guanine + alpha-D-Ribose 1-phosphate (R02147, EC 2.4.2.1). Catalysed by purine-nucleoside phosphorylase: M0R79_08090; purine-nucleoside phosphorylase: deoD; purine-nucleoside/S-methyl-5'-thioadenosine phosphorylase / adenosine deaminase: pgeF.
(3) Guanine => Xanthine. Reaction R01676.
(4) Xanthine => Urate. Reaction R02103 or R02107.

Further reactions
  ADP <=> ATP. ATP + NDP <=> ADP + Nucleoside triphosphate (R00331, EC 2.7.4.6). Catalysed by nucleoside-diphosphate kinase: ndk.
  Hypoxanthine => IMP. IMP + Diphosphate <=> Hypoxanthine + 5-Phospho-alpha-D-ribose 1-diphosphate (R01132, EC 2.4.2.8). Catalysed by hypoxanthine phosphoribosyltransferase: hpt (M0R79_02270).
  Adenine <=> Deoxyadenosine. Deoxyadenosine + Orthophosphate <=> Adenine + 2-Deoxy-D-ribose 1-phosphate (R02557, EC 2.4.2.1). Catalysed by purine-nucleoside phosphorylase: M0R79_08090; purine-nucleoside phosphorylase: deoD.
  dAMP <=> Deoxyadenosine. dAMP + H2O <=> Deoxyadenosine + Orthophosphate (R02088, EC 3.1.3.5). Catalysed by 5'/3'-nucleotidase: surE.
  Deoxyinosine <=> Hypoxanthine. Deoxyinosine + Orthophosphate <=> Hypoxanthine + 2-Deoxy-D-ribose 1-phosphate (R02748, EC 2.4.2.1). Catalysed by purine-nucleoside phosphorylase: M0R79_08090; purine-nucleoside phosphorylase: deoD.
  Adenosine <=> Adenine. Adenosine + Orthophosphate <=> Adenine + alpha-D-Ribose 1-phosphate (R01561, EC 2.4.2.1). Catalysed by purine-nucleoside phosphorylase: M0R79_08090; purine-nucleoside phosphorylase: deoD; purine-nucleoside/S-methyl-5'-thioadenosine phosphorylase / adenosine deaminase: pgeF.
  Xanthine => Xanthosine 5'-phosphate. Xanthosine 5'-phosphate + Diphosphate <=> Xanthine + 5-Phospho-alpha-D-ribose 1-diphosphate (R02142, EC 2.4.2.8). Catalysed by hypoxanthine phosphoribosyltransferase: hpt.
  Xanthosine 5'-phosphate => Xanthosine. Xanthosine 5'-phosphate + H2O <=> Xanthosine + Orthophosphate (R02719, EC 3.1.3.5). Catalysed by 5'/3'-nucleotidase: surE.
  Xanthosine <=> Xanthine. Xanthosine + Orthophosphate <=> Xanthine + alpha-D-Ribose 1-phosphate (R02297, EC 2.4.2.1). Catalysed by purine-nucleoside phosphorylase: M0R79_08090; purine-nucleoside phosphorylase: deoD.
  Carbamoyl phosphate => HCO3- + Ammonia. ATP + Ammonia + HCO3- <=> ADP + Carbamoyl phosphate + H2O (R00150, EC 2.7.2.2). Catalysed by carbamate kinase: arcC (M0R79_04885).
  Guanine => GMP. GMP + Diphosphate <=> Guanine + 5-Phospho-alpha-D-ribose 1-diphosphate (R01229, EC 2.4.2.8). Catalysed by hypoxanthine phosphoribosyltransferase: hpt.
  dGMP <=> Deoxyguanosine. dGMP + H2O <=> Deoxyguanosine + Orthophosphate (R01968, EC 3.1.3.5). Catalysed by 5'/3'-nucleotidase: surE.
  dGMP <=> dGDP. ATP + dGMP <=> ADP + dGDP (R02090, EC 2.7.4.8). Catalysed by guanylate kinase: gmk.
  dZMP => dZDP. dZMP + ATP <=> dZDP + ADP (R12852, EC 2.7.4.8). Catalysed by guanylate kinase: gmk.
  dZDP => dZTP. dZDP + ATP <=> dZTP + ADP (R12853, EC 2.7.4.6). Catalysed by nucleoside-diphosphate kinase: ndk.
  Deoxyguanosine <=> Guanine. Deoxyguanosine + Orthophosphate <=> Guanine + 2-Deoxy-D-ribose 1-phosphate (R01969, EC 2.4.2.1). Catalysed by purine-nucleoside phosphorylase: M0R79_08090; purine-nucleoside phosphorylase: deoD.
  GTP => Guanosine 3'-diphosphate 5'-triphosphate. ATP + GTP <=> AMP + Guanosine 3'-diphosphate 5'-triphosphate (R00429, EC 2.7.6.5). Catalysed by GTP pyrophosphokinase: M0R79_00295.
  IDP <=> ITP. ATP + IDP <=> ADP + ITP (R00722, EC 2.7.4.6). Catalysed by nucleoside-diphosphate kinase: ndk.
  alpha-D-Ribose 1-phosphate <=> D-Ribose 5-phosphate (R01057, EC 5.4.2.7). Catalysed by phosphopentomutase: deoB (M0R79_08095).
  dIDP <=> dITP. ATP + dIDP <=> ADP + dITP (R03530, EC 2.7.4.6). Catalysed by nucleoside-diphosphate kinase: ndk.
  3'-AMP => Adenosine. 3'-AMP + H2O <=> Adenosine + Orthophosphate (R01562, EC 3.1.3.6). Catalysed by 5'/3'-nucleotidase: surE.
  Guanosine 3'-phosphate => Guanosine. Guanosine 3'-phosphate + H2O <=> Guanosine + Orthophosphate (R02148, EC 3.1.3.6). Catalysed by 5'/3'-nucleotidase: surE.

Modules complete in this genome
  Guanine ribonucleotide biosynthesis, IMP => GDP,GTP (M00050)
